D-alanine biosynthesis in Thermomicrobium roseum DSM 5159

Class: Amino-acid biosynthesis. Proteins placed by automatic annotation (unreviewed entries).

Sub-pathway: D-alanine from L-alanine
Step 1 of 1: alanine racemase (EC 5.1.1.1). Genes: alr (trd_A0156, B9L2Z2)
  L-alanine = D-alanine [RHEA:20249]
